1206729.4 (emmamglass/ProbioticsAndWomensHealth): Inositol phosphate metabolism
Organism: Nocardia exalbida NBRC 100660
10 reactions and 12 genes.
The model file names no subsystems; reactions are grouped by the subsystem or pathway that their identifiers have in BiGG, VMH, KEGG or MetaCyc, so a group may be only a fragment of its pathway.
Gene identifiers with a prefix, such as tra:Trad_1233, appear to be sequence matches in KEGG and can belong to other species.

1. Scyllo-Inositol:Nad+ Oxidoreductase, EC 1.1.1.-, 1.1.1.370
   scyllo-Inositol + NAD <-> 2-Inosose + NADH + H+  (cytosol)
   Genes: tra:Trad_1233

2. scyllo-inositol:NADP+ oxidoreductase, EC 1.1.1.-, 1.1.1.371
   NADP + scyllo-Inositol <-> NADPH + H+ + 2-Inosose  (cytosol)
   Genes: noz:DMB37_38275

3. 2,4,6/3,5-Pentahydroxycyclohexanone hydro-lyase, EC 4.2.1.44
   2-Inosose -> DKDI + H2O  (cytosol)
   Genes: nah:F5544_34390 or smq:SinmeB_5932

4. 3D-(3,5/4)-Trihydroxycyclohexane-1,2-Dione Acylhydrolase (Decyclizing), EC 3.7.1.-, 3.7.1.22
   5-Deoxy glucuronic acid + H+ -> H2O + DKDI  (cytosol)
   Genes: nsr:NS506_05499

5. Myo-Inositol-Hexaphosphate 3-Phosphohydrolase, EC 3.1.3.62, 3.1.3.8
   Phytate + H2O <-> Inositol 1,2,4,5,6-pentakisphosphate + Phosphate  (cytosol)
   Genes: nop:Nos7524_1774 or mno:Mnod_1936

6. ATP:5-dehydro-2-deoxy-D-gluconate 6-phosphotransferase, EC 2.7.1.92
   5-Dehydro-2-deoxy-D-gluconate + ATP <-> DKHP + ADP + H+  (cytosol)
   Genes: nsr:NS506_05502

7. 1D-myo-Inositol 1-phosphate phosphohydrolase, EC 3.1.3.25
   Inositol 1-phosphate + H2O -> L-Inositol + Phosphate  (cytosol)
   Genes: nbr:O3I_029475 or noz:DMB37_32830

8. 1D-myo-Inositol 4-phosphate phosphohydrolase, EC 3.1.3.25
   Inositol 4-phosphate + H2O -> Phosphate + L-Inositol  (cytosol)
   Genes: nbr:O3I_029475 or noz:DMB37_32830

9. D-Chiro-Inositol:Nad+ Oxidoreductase, EC 1.1.1.18, 1.1.1.369
   (+)-chiro-inositol + NAD <-> (2R,3R,4S,5S,6R)-2,3,4,5,6-pentahydroxycyclohexanone + NADH + H+  (cytosol)
   Genes: noz:DMB37_10725

10. 5-Deoxy-Glucuranate Isomerase, EC 5.3.1.-
   5-Deoxy glucuronic acid <-> DKH  (cytosol)
   Genes: nsr:NS506_05500